Organism: Mus musculus (translated from human by orthology)
Evidence: text mining, prediction, high-throughput screens or automatic expansion of pathway diagrams; not curated as such by hand

Text-mined or predicted regulation:
- Transcription factors without a cited paper, each regulates transcription of [this gene product]: Bhlhe40, Ebf1, Ep300, Hdac2, Hnf4g, Rxra, Sp1 [ENCODE-distal]; Cebpa, Ctcf, E2f4, Egr1, Ets1, Fos, Foxa1, Gata2, Gata3, Tfap2c, Znf263 [PAZAR, DoRothEA confidence D]; Hnf4a [ENCODE-distal, PAZAR, DoRothEA confidence D]; Nfyb, Tal1 [ENCODE-proximal]

Target: Strip2
Identifier: Q8C9H6
Protein name: Striatin-interacting proteins 2